Organism: Homo sapiens
Category: Metabolite Pathway / Metabolic

Summary
3-OxoUndecanoylcarnitine is an acylcarnitine. The general role of acylcarnitines is to transport acyl-groups, organic acids and fatty acids, from the cytoplasm into the mitochondria so that they can be broken down to produce energy. As part of this process, 3-oxoundecanoic acid is first transported into the cell via the long-chain fatty acid transport protein 1 (FATP1). Once inside the cell it undergoes a reaction to form an acyl-CoA derivative called 3-oxoundecanoyl-CoA. This reaction is facilitated by the long-chain fatty-acid CoA ligase 1 protein, which adds a CoA moiety to appropriate acyl groups. Many acyl-CoA groups will then further react with other zwitterionic compounds such as carnitine (to form acylcarnitines) and amino acids (to form acyl amides). The carnitine needed to form acylcarnitines inside the cell is transported into the cell by the organic cation/carnitine transporter 2. In forming an acylcarnitine derivative, 3-oxoundecanoyl-CoA reacts with L-carnitine to form 3-oxoundecanoylcarnitine. This reaction is catalyzed by carnitine O-palmitoyltransferase. This enzyme resides in the mitochondrial outer membrane. While this reaction takes place, the 3-oxoundecanoylcarnitine is moved into the mitochondrial intermembrane space. Following the reaction, the newly synthesized acylcarnitine is transported into the mitochondrial matrix by a mitochondrial carnitine/acylcarnitine carrier protein found in the mitochondrial inner membrane. Once in the matrix, 3-oxoundecanoylcarnitine can react with the carnitine O-palmitoyltransferase 2 enzyme found in the mitochondrial inner membrane to once again form 3-oxoundecanoyl-CoA and L-carnitine. 3-OxoUndecanoyl-CoA then enters into the mitochondrial beta-oxidation pathway to form aceytl-CoA. Acetyl-CoA can go on to enter the TCA cycle, or it can react with L-carnitine to form L-acetylcarnitine in a reaction catalyzed by Carnitine O-acetyltransferase. This reaction can occur in both directions, and L-acetylcarnitine and CoA can react to form acetyl-CoA and L-carnitine in certain circumstances. Finally, acetyl-CoA in the cytosol can be catalyzed by acetyl-CoA carboxylase 1 to form malonyl-CoA, which inhibits the action of carnitine O-palmitoyltransferase 1, thereby preventing 3-oxoundecanoylcarnitine from forming and thereby preventing it from being transported into the mitochondria.

Reactions among these elements
1. Malonyl-CoA => Acetyl-CoA + Carbon dioxide; catalyst: Malonyl-CoA decarboxylase, mitochondrial (MLYCD)
2. Acetyl-CoA + L-Carnitine <=> L-Acetylcarnitine + Coenzyme A; catalyst: Carnitine O-acetyltransferase (CRAT)
3. L-Acetylcarnitine + L-Carnitine => Acetyl-CoA + Coenzyme A; catalyst: Carnitine O-acetyltransferase (CRAT)
4. Acetyl-CoA => Malonyl-CoA; catalyst: Acetyl-CoA carboxylase 1 (ACACA)

Proteins
Carnitine O-palmitoyltransferase 1, liver isoform (CPT1A, P50416); Long-chain fatty acid transport protein 1 (SLC27A1, Q6PCB7); Mitochondrial carnitine/acylcarnitine carrier protein (SLC25A20, O43772); Long-chain-fatty-acid--CoA ligase 1 (ACSL1, P33121); Acetyl-CoA carboxylase 1 (ACACA, Q13085); Malonyl-CoA decarboxylase, mitochondrial (MLYCD, O95822); Carnitine O-palmitoyltransferase 2, mitochondrial (CPT2, P23786); Carnitine O-acetyltransferase (CRAT, P43155); Transporter

Genes in the diagram
SLC22A5

Compounds and other labels in the diagram
Acetyl-CoA; Adenosine monophosphate; Adenosine triphosphate; Biotin; Carbon dioxide; Coenzyme A; Fatty Acids; L-Acetylcarnitine; L-Carnitine; Magnesium; Malonyl-CoA; Manganese; Pyrophosphate

References
PMID 1607358, PMID 8584017, PMID 14702039, PMID 12189492, PMID 7892212

Pathway: Acylcarnitine 3-OxoUndecanoylcarnitine (SMP0123999, PW125455)